A6K6T3
Organism: Rattus norvegicus (translated from human by orthology)
Evidence: text mining, prediction, high-throughput screens or automatic expansion of pathway diagrams; not curated as such by hand
Identifier: A6K6T3

Text-mined or predicted regulation:
- A6HB98 induces transcription of A6K6T3 [ExTRI; PMID 14660629]
- A6HC66 induces transcription of A6K6T3 [ExTRI; PMID 17826745]
- Arnt2 (Aryl hydrocarbon receptor nuclear translocator 2) induces transcription of A6K6T3 [ExTRI; PMID 17826745]
- E2f4 regulates transcription of A6K6T3 [HTRIdb, PAZAR, DoRothEA confidence D; PMID 17531812]
- Transcription factors without a cited paper, each regulates transcription of A6K6T3: A0A8I5ZMQ8, Foxa1, Gata2, Gata3, Prdm14, Tfap2c, Tp53 [PAZAR, DoRothEA confidence D]; A6K7B1, Pax6, Pdx1 [ReMap, DoRothEA confidence D]; Ep300 [ENCODE-distal]; Suz12, Tcf12 [ENCODE-proximal]